Organism: Drosophila melanogaster
EC: 6.3.5.1

Reactions catalysed
Nicotinic acid adenine dinucleotide + Adenosine triphosphate + Water + L-Glutamine => NAD + Adenosine monophosphate + Pyrophosphate + L-Glutamic acid

Enzyme or complex: Glutamine-dependent NAD(+) synthetase (Probable glutamine-dependent NAD(+) synthetase, CG9940, UniProt Q8IH17)